4-hydroxyphenylacetate degradation in Pseudomonas segetis

Class: Aromatic compound metabolism. Proteins placed by automatic annotation (unreviewed entries).

Other members. Genes: SAMN05216255_3539 (A0A239HR67)
